Organism: Arabidopsis thaliana
Source: MapMan bin assignment (MapMan store resource 532)

Genes assigned to this bin (1):
- delta-ADR (delta-adaptin)

MapMan bin: Vesicle trafficking > multi-pathway trafficking regulation > clathrin coated vesicle (CCV) machinery > AP-3 cargo adaptor complex > large subunit delta (AP3D)
Identifier: 22.5.1.4.1
Parent bin: Vesicle trafficking > multi-pathway trafficking regulation > clathrin coated vesicle (CCV) machinery > AP-3 cargo adaptor complex
